Organism: Pseudovibrio denitrificans. Proteins placed by automatic annotation (unreviewed entries).

Sub-pathway: (S)-lactate from pyruvate
Step 1 of 1: L-lactate dehydrogenase (EC 1.1.1.27). Genes: ldh (SAMN05444141_103456, A0A1I7AXQ7)
  (S)-lactate + NAD(+) = pyruvate + NADH + H(+) [RHEA:23444]

Pathway: pyruvate fermentation to lactate (fermentation) in Pseudovibrio denitrificans.
